Pathway: Phenylalanine, tyrosine and tryptophan biosynthesis - Wielerella bovis
KEGG pathway wbo00400
Organism: Wielerella bovis (Prokaryotes > Bacteria > Betaproteobacteria > Wielerella)
Projected from a reference pathway through KEGG orthologs, so not all of it need apply to this organism.
Class: Metabolism > Amino acid metabolism

Shikimate pathway, phosphoenolpyruvate + erythrose-4P => chorismate (module M00022, complete in this genome):
(1) Phosphoenolpyruvate + D-Erythrose 4-phosphate => 2-Dehydro-3-deoxy-D-arabino-heptonate 7-phosphate. Phosphoenolpyruvate + D-Erythrose 4-phosphate + H2O <=> 2-Dehydro-3-deoxy-D-arabino-heptonate 7-phosphate + Orthophosphate (R01826, EC 2.5.1.54). Catalysed by 3-deoxy-7-phosphoheptulonate synthase: aroG (MIS45_01310).
(2) 2-Dehydro-3-deoxy-D-arabino-heptonate 7-phosphate => 3-Dehydroquinate. 2-Dehydro-3-deoxy-D-arabino-heptonate 7-phosphate <=> 3-Dehydroquinate + Orthophosphate (R03083, EC 4.2.3.4). Catalysed by 3-dehydroquinate synthase: aroB (MIS45_04720).
(3) 3-Dehydroquinate <=> 3-Dehydroshikimate. 3-Dehydroquinate <=> 3-Dehydroshikimate + H2O (R03084, EC 4.2.1.10). Catalysed by 3-dehydroquinate dehydratase II: aroQ (MIS45_01085).
(4) 3-Dehydroshikimate <=> Shikimate. Shikimate + NADP+ <=> 3-Dehydroshikimate + NADPH + H+ (R02413, EC 1.1.1.25). Catalysed by shikimate dehydrogenase: aroE (MIS45_04845).
(5) Shikimate => Shikimate 3-phosphate. ATP + Shikimate <=> ADP + Shikimate 3-phosphate (R02412, EC 2.7.1.71). Catalysed by shikimate kinase: MIS45_04715.
(6) Shikimate 3-phosphate <=> 5-O-(1-Carboxyvinyl)-3-phosphoshikimate. Phosphoenolpyruvate + Shikimate 3-phosphate <=> Orthophosphate + 5-O-(1-Carboxyvinyl)-3-phosphoshikimate (R03460, EC 2.5.1.19). Catalysed by 3-phosphoshikimate 1-carboxyvinyltransferase: aroA (MIS45_10530).
(7) 5-O-(1-Carboxyvinyl)-3-phosphoshikimate => Chorismate. 5-O-(1-Carboxyvinyl)-3-phosphoshikimate <=> Chorismate + Orthophosphate (R01714, EC 4.2.3.5). Catalysed by chorismate synthase: aroC (MIS45_07330).

Tryptophan biosynthesis, chorismate => tryptophan (module M00023, complete in this genome):
(1) Chorismate => Anthranilate. Chorismate + Ammonia <=> Anthranilate + Pyruvate + H2O (R00985, EC 4.1.3.27). Catalysed by anthranilate synthase component I: trpE (MIS45_10440); anthranilate synthase component II: MIS45_05890. Alternatively: Chorismate + L-Glutamine <=> Anthranilate + Pyruvate + L-Glutamate (R00986, EC 4.1.3.27). Catalysed by anthranilate synthase component I: trpE; anthranilate synthase component II: MIS45_05890.
(2) Anthranilate <=> N-(5-Phospho-D-ribosyl)anthranilate. N-(5-Phospho-D-ribosyl)anthranilate + Diphosphate <=> Anthranilate + 5-Phospho-alpha-D-ribose 1-diphosphate (R01073, EC 2.4.2.18). Catalysed by anthranilate phosphoribosyltransferase: trpD (MIS45_06070).
(3) N-(5-Phospho-D-ribosyl)anthranilate <=> 1-(2-Carboxyphenylamino)-1-deoxy-D-ribulose 5-phosphate (R03509, EC 5.3.1.24). Catalysed by phosphoribosylanthranilate isomerase: MIS45_06480.
(4) 1-(2-Carboxyphenylamino)-1-deoxy-D-ribulose 5-phosphate <=> Indoleglycerol phosphate. 1-(2-Carboxyphenylamino)-1-deoxy-D-ribulose 5-phosphate <=> Indoleglycerol phosphate + CO2 + H2O (R03508, EC 4.1.1.48). Catalysed by indole-3-glycerol phosphate synthase: trpC (MIS45_04930).
(5) Indoleglycerol phosphate <=> L-Tryptophan. L-Serine + Indoleglycerol phosphate <=> L-Tryptophan + D-Glyceraldehyde 3-phosphate + H2O (R02722, EC 4.2.1.20). Catalysed by tryptophan synthase alpha chain: trpA (MIS45_09525); tryptophan synthase beta chain: trpB (MIS45_05110).

Phenylalanine biosynthesis, chorismate => phenylpyruvate => phenylalanine (module M00024, complete in this genome):
(1) Chorismate <=> Prephenate (R01715, EC 5.4.99.5). Catalysed by chorismate mutase / prephenate dehydratase: pheA (MIS45_04410).
(2) Prephenate => Phenylpyruvate. Prephenate <=> Phenylpyruvate + H2O + CO2 (R01373, EC 4.2.1.51). Catalysed by chorismate mutase / prephenate dehydratase: pheA.
(3) Phenylpyruvate <=> L-Phenylalanine. L-Phenylalanine + 2-Oxoglutarate <=> Phenylpyruvate + L-Glutamate (R00694, EC 2.6.1.57, 2.6.1.9). Catalysed by histidinol-phosphate aminotransferase: hisC (MIS45_04945); aromatic-amino-acid transaminase: MIS45_03915.

Tyrosine biosynthesis, chorismate => HPP => tyrosine (module M00025, complete in this genome):
(1) Chorismate <=> Prephenate. Reaction R01715 (pheA), as in step 1 of module M00024.
(2) Prephenate <=> 3-(4-Hydroxyphenyl)pyruvate. Prephenate + NAD+ <=> 3-(4-Hydroxyphenyl)pyruvate + CO2 + NADH + H+ (R01728, EC 1.3.1.12). Catalysed by prephenate dehydrogenase: MIS45_10005.
(3) 3-(4-Hydroxyphenyl)pyruvate <=> L-Tyrosine. L-Tyrosine + 2-Oxoglutarate <=> 3-(4-Hydroxyphenyl)pyruvate + L-Glutamate (R00734, EC 2.6.1.57, 2.6.1.9). Catalysed by histidinol-phosphate aminotransferase: hisC; aromatic-amino-acid transaminase: MIS45_03915.

Further reactions:
* Prephenate => L-Arogenate. Oxaloacetate + L-Arogenate <=> L-Aspartate + Prephenate (R01731, EC 2.6.1.57). Catalysed by aromatic-amino-acid transaminase: MIS45_03915.
* L-Arogenate => L-Phenylalanine. L-Arogenate <=> L-Phenylalanine + H2O + CO2 (R00691, EC 4.2.1.51). Catalysed by chorismate mutase / prephenate dehydratase: pheA.
* Indoleglycerol phosphate <=> Indole. Indoleglycerol phosphate <=> Indole + D-Glyceraldehyde 3-phosphate (R02340, EC 4.2.1.20). Catalysed by tryptophan synthase alpha chain: trpA; tryptophan synthase beta chain: trpB.
* Indole => L-Tryptophan. L-Serine + Indole <=> L-Tryptophan + H2O (R00674, EC 4.2.1.20). Catalysed by tryptophan synthase alpha chain: trpA; tryptophan synthase beta chain: trpB.

Modules complete in this genome:
* Shikimate pathway, phosphoenolpyruvate + erythrose-4P => chorismate (M00022)
* Tryptophan biosynthesis, chorismate => tryptophan (M00023)
* Phenylalanine biosynthesis, chorismate => phenylpyruvate => phenylalanine (M00024)
* Tyrosine biosynthesis, chorismate => HPP => tyrosine (M00025)
